Carbohydrate-active enzymes of one genome, by CAZy family (locus or protein name [GenBank protein]).
Glycoside Hydrolases (GH) in 2 proteins; GlycosylTransferases (GT) in 2 proteins

GH33 (1): P0D30_03160 [WGG23769.1]
GH65 (1): P0D30_01975 (fragment) [WGG24357.1]
GT2 (2): P0D30_02150 [WGG24351.1]; P0D30_03215 [WGG23778.1]

Together, these records describe Mycoplasmoides gallisepticum K4631b.